# Protein biosynthesis > ribosome biogenesis > large ribosomal subunit (LSU) > LSU processome > 60S ribosomal subunit cytoplasmic maturation > ribosome assembly GTPase (LSG1)

Organism: Oryza sativa Kitaake
Source: MapMan bin assignment (PLAZA 5.0)

Genes assigned to this bin (2):
- OsKitaake12g214200
- OsKitaake03g271700

Identifier: 17.1.2.2.3.1
Parent bin: Protein biosynthesis > ribosome biogenesis > large ribosomal subunit (LSU) > LSU processome > 60S ribosomal subunit cytoplasmic maturation
